S-adenosylmethioninamine biosynthesis in Hydra vulgaris

Class: Amine and polyamine biosynthesis. Proteins placed by automatic annotation (unreviewed entries).

Sub-pathway: S-adenosylmethioninamine from S-adenosyl-L-methionine
Step 1 of 1: adenosylmethionine decarboxylase (EC 4.1.1.50). Genes: AMD1 (T2MH94)
  S-adenosyl-L-methionine + H(+) = S-adenosyl 3-(methylsulfanyl)propylamine + CO2 [RHEA:15981]
